Hexose metabolism in Arenibacter nanhaiticus

Class: Carbohydrate metabolism. Proteins placed by automatic annotation (unreviewed entries).

Other members. Genes: SAMN04487911_102142 (A0A1M6BCF6)
